Enterococcus sp. DIV0802b

Carbohydrate-active enzymes of this genome, by CAZy family (locus or protein name [GenBank protein]).
Taxonomy ID: 2774704
Lineage: cellular organisms; Bacteria; Bacillati; Bacillota; Bacilli; Lactobacillales; Enterococcaceae; Enterococcus; unclassified Enterococcus
Glycoside Hydrolases (GH) in 120 proteins; GlycosylTransferases (GT) in 32 proteins; Polysaccharide Lyases (PL) in 3 proteins; Carbohydrate Esterases (CE) in 7 proteins; Auxiliary Activitys (AA) in 1 proteins; Carbohydrate-Binding Modules (CBM) in 18 proteins

GH1 (27): IGJ12_000792 [XUC93647.1]; IGJ12_000524 [XUC93386.1]; IGJ12_002111 (fragment) [XUC94943.1]; IGJ12_002223 [XUC95055.1]; IGJ12_000150 [XUC93012.1]; IGJ12_002410 [XUC95241.1]; IGJ12_000913 [XUC93768.1]; IGJ12_000169 [XUC93031.1]; IGJ12_002291 [XUC95123.1]; IGJ12_002609 [XUC95437.1]; IGJ12_000767 [XUC93622.1]; IGJ12_000154 [XUC93016.1]; IGJ12_000776 [XUC93631.1]; IGJ12_000073 [XUC92935.1]; IGJ12_001961 [XUC94794.1]; IGJ12_002067 [XUC94899.1]; IGJ12_002118 [XUC94950.1]; IGJ12_000791 [XUC93646.1]; IGJ12_002086 [XUC94918.1]; IGJ12_000702 [XUC93558.1]; IGJ12_003254 [XUC96052.1]; IGJ12_000067 [XUC92929.1]; IGJ12_002848 [XUC95676.1]; IGJ12_000603 [XUC93465.1]; IGJ12_000219 [XUC93081.1]; IGJ12_002707 [XUC95535.1]; IGJ12_002844 [XUC95672.1]
GH2 (3): IGJ12_002780 [XUC95608.1]; IGJ12_000606 [XUC93468.1]; IGJ12_003281 [XUC96079.1]
GH3 (6): IGJ12_001396 [XUC94233.1]; IGJ12_002114 [XUC94946.1]; IGJ12_002248 [XUC95080.1]; IGJ12_000605 [XUC93467.1]; IGJ12_002849 [XUC95677.1]; IGJ12_000348 [XUC93210.1]
GH4 (4): IGJ12_001404 [XUC94241.1]; IGJ12_002949 [XUC95776.1]; IGJ12_001962 [XUC94795.1]; IGJ12_000528 [XUC93390.1]
GH5 (1): IGJ12_000673 [XUC93529.1]
GH13 (1): IGJ12_001822 [XUC94655.1]
GH20 (2): IGJ12_002860 [XUC95688.1]; IGJ12_002856 [XUC95684.1]
GH23 (1): IGJ12_001045 [XUC93883.1]
GH25 (1): IGJ12_000878 [XUC93733.1]
GH27 (1): IGJ12_000460 [XUC93322.1]
GH28 (3): IGJ12_002599 [XUC95427.1]; IGJ12_002598 (fragment) [XUC95426.1]; IGJ12_001422 [XUC94259.1]
GH29 (4): IGJ12_002854 [XUC95682.1]; IGJ12_000429 [XUC93291.1]; IGJ12_002858 [XUC95686.1]; IGJ12_002696 [XUC95524.1]
GH31 (3): IGJ12_002218 [XUC95050.1]; IGJ12_000459 [XUC93321.1]; IGJ12_002704 [XUC95532.1]
GH32 (2): IGJ12_002335 [XUC95167.1]; IGJ12_003274 [XUC96072.1]
GH33 (1): IGJ12_003121 [XUC95919.1]
GH35 (2): IGJ12_001940 [XUC94773.1]; IGJ12_000224 [XUC93086.1]
GH36 (2): IGJ12_002212 [XUC95044.1]; IGJ12_002312 [XUC95144.1]
GH38 (5): IGJ12_000726 [XUC93582.1]; IGJ12_002384 [XUC95216.1]; IGJ12_002461 [XUC95292.1]; IGJ12_002850 [XUC95678.1]; IGJ12_002293 [XUC95125.1]
GH42 (4): IGJ12_001023 [XUC93861.1]; IGJ12_001941 [XUC94774.1]; IGJ12_002311 [XUC95143.1]; IGJ12_002273 [XUC95105.1]
GH43 (3): IGJ12_000455 [XUC93317.1]; IGJ12_002779 [XUC95607.1]; IGJ12_000454 [XUC93316.1]
GH43+CBM91 (5): IGJ12_002714 [XUC95542.1]; IGJ12_001426 [XUC94263.1]; IGJ12_000556 [XUC93418.1]; IGJ12_000676 [XUC93532.1]; IGJ12_002703 [XUC95531.1]
GH51 (2): IGJ12_000456 [XUC93318.1]; IGJ12_000488 [XUC93350.1]
GH65 (4): IGJ12_000043 [XUC92905.1]; IGJ12_002954 [XUC95781.1]; IGJ12_002682 [XUC95510.1]; IGJ12_002686 [XUC95514.1]
GH73 (6): IGJ12_000189 [XUC93051.1]; IGJ12_001639 [XUC94472.1]; IGJ12_001449 [XUC94285.1]; IGJ12_000325 [XUC93187.1]; IGJ12_002144 [XUC94976.1]; IGJ12_000743 [XUC93599.1]
GH73+CBM50 (3): IGJ12_002193 [XUC95025.1]; IGJ12_001628 [XUC94461.1]; IGJ12_000089 [XUC92951.1]
GH73+CBM50+CBM50+CBM50+CBM50+CBM50 (1): IGJ12_003031 [XUC95858.1]
GH78 (1): IGJ12_001525 [XUC94361.1]
GH85+CBM32 (1): IGJ12_000469 [XUC93331.1]
GH88 (2): IGJ12_001747 [XUC94580.1]; IGJ12_000223 [XUC93085.1]
GH92 (1): IGJ12_002296 [XUC95128.1]
GH94 (1): IGJ12_000349 [XUC93211.1]
GH105 (2): IGJ12_001421 [XUC94258.1]; IGJ12_002607 [XUC95435.1]
GH106 (1): IGJ12_002458 [XUC95289.1]
GH115 (1): IGJ12_001756 [XUC94589.1]
GH123 (1): IGJ12_002109 [XUC94941.1]
GH125 (1): IGJ12_002294 [XUC95126.1]
GH127 (1): IGJ12_000468 [XUC93330.1]
GH140 (1): IGJ12_000065 [XUC92927.1]
GH154 (1): IGJ12_000220 [XUC93082.1]
GH170 (4): IGJ12_001293 [XUC94130.1]; IGJ12_002081 [XUC94913.1]; IGJ12_000385 [XUC93247.1]; IGJ12_001614 [XUC94447.1]
GT1 (1): IGJ12_001717 [XUC94550.1]
GT2 (6): IGJ12_001228 [XUC94065.1]; IGJ12_000774 [XUC93629.1]; IGJ12_002171 [XUC95003.1]; IGJ12_002467 [XUC95298.1]; IGJ12_000194 [XUC93056.1]; IGJ12_002468 [XUC95299.1]
GT4 (9): IGJ12_002175 [XUC95007.1]; IGJ12_000570 [XUC93432.1]; IGJ12_001913 [XUC94746.1]; IGJ12_002510 [XUC95339.1]; IGJ12_001218 [XUC94055.1]; IGJ12_002173 [XUC95005.1]; IGJ12_001912 [XUC94745.1]; IGJ12_002179 [XUC95011.1]; IGJ12_001217 [XUC94054.1]
GT5 (1): IGJ12_001281 [XUC94118.1]
GT8 (2): IGJ12_000231 [XUC93093.1]; IGJ12_003100 [XUC95898.1]
GT26 (2): IGJ12_001215 [XUC94052.1]; IGJ12_000567 [XUC93429.1]
GT28 (1): IGJ12_000842 [XUC93697.1]
GT32 (1): IGJ12_002573 [XUC95401.1]
GT35 (1): IGJ12_001282 [XUC94119.1]
GT51 (3): IGJ12_001987 [XUC94820.1]; IGJ12_001643 [XUC94476.1]; IGJ12_003022 [XUC95849.1]
GT113 (1): IGJ12_002505 [XUC95334.1]
GT119 (4): IGJ12_001566 [XUC94399.1]; IGJ12_002921 [XUC95749.1]; IGJ12_001814 [XUC94647.1]; IGJ12_001565 [XUC94398.1]
PL8 (1): IGJ12_000229 [XUC93091.1]
PL26 (1): IGJ12_002594 [XUC95422.1]
CE4 (3): IGJ12_003261 [XUC96059.1]; IGJ12_002166 [XUC94998.1]; IGJ12_003381 [XUC96168.1]
CE8 (1): IGJ12_001424 [XUC94261.1]
CE9 (1): IGJ12_001440 [XUC94276.1]
CE12 (1): IGJ12_001412 [XUC94249.1]
CE12+GH42 (1): IGJ12_002590 [XUC95418.1]
AA10+CBM12 (1): IGJ12_003234 [XUC96032.1]
CBM34+GH13 (1): IGJ12_002771 [XUC95599.1]
CBM48+GH13 (2): IGJ12_001278 [XUC94115.1]; IGJ12_000057 [XUC92919.1]
CBM50 (3): IGJ12_001061 [XUC93899.1]; IGJ12_000670 [XUC93526.1]; IGJ12_002672 [XUC95500.1]
CBM70+PL8 (1): IGJ12_001743 [XUC94576.1]